Peptidyl-diphthamide biosynthesis in Indicator maculatus

Class: Protein modification. Proteins placed by automatic annotation (unreviewed entries).

Member: diphthine--ammonia ligase (EC 6.3.1.14). Genes: Dph6 (INDMAC_R00283, A0A7L1FZ15)
  diphthine-[translation elongation factor 2] + NH4(+) + ATP = diphthamide-[translation elongation factor 2] + AMP + diphosphate + H(+) [RHEA:19753]
Member: 2-(3-amino-3-carboxypropyl)histidine synthase (EC 2.5.1.108). Genes: Dph1 (INDMAC_R07479, A0A7L1GED7)
  L-histidyl-[translation elongation factor 2] + S-adenosyl-L-methionine = 2-[(3S)-amino-3-carboxypropyl]-L-histidyl-[translation elongation factor 2] + S-methyl-5'-thioadenosine + H(+) [RHEA:36783]
Member: diphthine methyl ester synthase (EC 2.1.1.314). Genes: Dph5 (INDMAC_R12292, A0A7L1GZT7)
  2-[(3S)-amino-3-carboxypropyl]-L-histidyl-[translation elongation factor 2] + 4 S-adenosyl-L-methionine = diphthine methyl ester-[translation elongation factor 2] + 4 S-adenosyl-L-homocysteine + 3 H(+) [RHEA:42652]
Other members. Genes: Dph2 (INDMAC_R10390, A0A7L1GY96)
